L-proline degradation into L-glutamate in Mus spicilegus

Class: Amino-acid degradation. Proteins placed by automatic annotation (unreviewed entries).

Sub-pathway: L-glutamate from L-proline
Step 2 of 2: L-glutamate gamma-semialdehyde dehydrogenase (EC 1.2.1.88). Genes: ENSMSIG00000012555.1 (A0A8C6H109)
  L-glutamate 5-semialdehyde + NAD(+) + H2O = L-glutamate + NADH + 2 H(+) [RHEA:30235]
